Organism: Neobacillus mesonae. Proteins placed by automatic annotation (unreviewed entries).

Sub-pathway: dimethylallyl diphosphate from (2E)-4-hydroxy-3-methylbutenyl diphosphate
Step 1 of 1: 4-hydroxy-3-methylbut-2-enyl diphosphate reductase (EC 1.17.7.4). Genes: ispH (CHR53_19960, A0A3Q9QX52)
  dimethylallyl diphosphate + 2 oxidized [2Fe-2S]-[ferredoxin] + H2O = (2E)-4-hydroxy-3-methylbut-2-enyl diphosphate + 2 reduced [2Fe-2S]-[ferredoxin] + 2 H(+) [RHEA:24825]
  isopentenyl diphosphate + 2 oxidized [2Fe-2S]-[ferredoxin] + H2O = (2E)-4-hydroxy-3-methylbut-2-enyl diphosphate + 2 reduced [2Fe-2S]-[ferredoxin] + 2 H(+) [RHEA:24488]

Pathway: dimethylallyl diphosphate biosynthesis (isoprenoid biosynthesis) in Neobacillus mesonae.
